Pyrimidine salvage in Conchiformibius steedae DSM 2580

Genome GCF_014054725.1 (Betaproteobacteria); 4 of 11 orthologous groups present.

- Upp, Uracil phosphoribosyltransferase (COG0035; EC 2.4.2.9): H3L98_RS09805 (WP_034333480.1, 211 aa)
- DeoA, Thymidine phosphorylase (COG0213; EC 2.4.2.4): H3L98_RS06835 (WP_027021346.1, 444 aa)
- NrdB, Ribonucleotide reductase beta subunit (COG0208; EC 1.17.4.1): H3L98_RS07820 (WP_027021519.1, 377 aa)
- NrdA, Ribonucleotide reductase alpha subunit (COG0209; EC 1.17.4.1): H3L98_RS05600 (WP_027021132.1, 757 aa)
Not found in this genome: Cdd (COG0295), SsnA (COG0402), PyrR (COG2065), Udk (COG0572), Tdk (COG1435), Udp (COG2820), URH1 (COG1957)
